# Nucleocytoplasmic transport - Harpia harpyja (harpy eagle)
KEGG pathway hhar03013
Organism: Harpia harpyja (harpy eagle) (Eukaryotes > Animals > Birds > Accipitriformes)
Derived from the reference map by orthology, which does not show that the pathway is active here.
Only part of this genome's gene assignments is listed here.
Class: Genetic Information Processing > Translation

[Genes]
  EEF1A1 (128139409): elongation factor 1-alpha [K03231]
  EEF1A2 (128140918): elongation factor 1-alpha [K03231]
  SENP2 (128149301): (RefSeq) sentrin-specific protease 2 isoform X1 [K03345; EC 3.4.22.68]
  NMD3 (128149071): 60S ribosomal export protein NMD3 [K07562]
  RAN (128145936): GTP-binding nuclear protein Ran [K07936]
  TPR (128148076): nucleoprotein TPR [K09291]
  UBE2I (128134665): ubiquitin-conjugating enzyme E2 I [K10577]
  SUMO1 (128143759): small ubiquitin-related modifier [K12160]
  128149133: small ubiquitin-related modifier [K12160]
  SUMO2 (128150924): small ubiquitin-related modifier [K12160]
  RGPD4 (128135121): E3 SUMO-protein ligase RanBP2 [K12172; EC 2.3.2.-]
  DDX39B (128135836): ATP-dependent RNA helicase UAP56/SUB2 [K12812; EC 5.6.2.7]
  RBM8A (128146191): RNA-binding protein 8A [K12876]
  MAGOH (128147803): protein mago nashi [K12877]
  THOC1 (128142513): THO complex subunit 1 [K12878]
  THOC2 (128153652): THO complex subunit 2 [K12879]
  THOC3 (128154917): THO complex subunit 3 [K12880]
  ALYREF (128151320): THO complex subunit 4 [K12881]
  128136118: nuclear cap-binding protein subunit 1 [K12882]
  NCBP1 (128136888): nuclear cap-binding protein subunit 1 [K12882]
  NCBP2 (128148974): nuclear cap-binding protein subunit 2 [K12883]
  128154074: nuclear cap-binding protein subunit 2 [K12883]
  EIF4A3 (128139133): ATP-dependent RNA helicase [K13025; EC 5.6.2.7]
  PNN (128139780): pinin [K13114]
  SNUPN (128150701): snurportin-1 [K13151]
  SRRM1 (128152498): serine/arginine repetitive matrix protein 1 [K13171]
  THOC5 (128145856): THO complex subunit 5 [K13174]
  THOC7 (128137428): THO complex subunit 7 [K13176]
  SEC13 (128136474): protein transport protein SEC13 [K14004]
  NXT2 (128153814): NTF2-related export protein 1/2 [K14285]
  XPOT (128135416): exportin-T [K14288]
  XPO5 (128149814): exportin-5 [K14289]
  XPO1 (128140388): exportin-1 [K14290]
  PHAX (128136893): phosphorylated adapter RNA export protein [K14291]
  KPNB1 (128140896): importin subunit beta-1 [K14293]
  PYM1 (128152130): partner of Y14 and mago [K14294]
  NUP50 (128142850): nuclear pore complex protein Nup50 [K14295]
  NUP153 (128153850): nuclear pore complex protein Nup153 [K14296]
  NUP98 (128153213): nuclear pore complex protein Nup98-Nup96 [K14297]
  RAE1 (128141750): mRNA export factor [K14298]
  SEH1L (128141804): nucleoporin SEH1 [K14299]
  NUP133 (128149998): nuclear pore complex protein Nup133 [K14300]
  NUP107 (128135491): nuclear pore complex protein Nup107 [K14301]
  NUP37 (128143200): nuclear pore complex protein Nup37 [K14302]
  NUP160 (128153076): nuclear pore complex protein Nup160 [K14303]
  NUP85 (128151453): nuclear pore complex protein Nup85 [K14304]
  NUP43 (128140620): nuclear pore complex protein Nup43 [K14305]
  NUP58 (128153283): nucleoporin p58/p45 [K14307]
  NUP54 (128153298): nuclear pore complex protein Nup54 [K14308]
  NUP93 (128145828): nuclear pore complex protein Nup93 [K14309]
  NUP205 (128135419): nuclear pore complex protein Nup205 [K14310]
  NUP188 (128154716): nuclear pore complex protein Nup188 [K14311]
  128136227: nuclear pore complex protein Nup155 [K14312]
  NUP155 (128136367): nuclear pore complex protein Nup155 [K14312]
  NUP35 (128143820): nuclear pore complex protein Nup53 [K14313]
  NUP210 (128136884): nuclear pore complex protein Nup210 [K14314]
  NDC1 (128148603): nucleoporin NDC1 [K14315]
  POM121C (128148851): nuclear pore complex protein Nup121 [K14316]
  NUP214 (128154850): nuclear pore complex protein Nup214 [K14317]
  NUP88 (128148735): nuclear pore complex protein Nup88 [K14318]
  RANGAP1 (128143188): Ran GTPase-activating protein 1 [K14319]
  AAAS (128151734): aladin [K14320]
  NUP42 (128147503): nucleoporin-like protein 2 [K14321]
  CASC3 (128140949): protein CASC3 [K14323]
  SAP18 (128153481): histone deacetylase complex subunit SAP18 [K14324]
  RNPS1 (128134867): RNA-binding protein with serine-rich domain 1 [K14325]
  UPF1 (128148624): regulator of nonsense transcripts 1 [K14326; EC 5.6.2.5, 5.6.2.3]
  UPF2 (128142640): regulator of nonsense transcripts 2 [K14327]
  UPF3A (128135155): regulator of nonsense transcripts 3 [K14328]
  UPF3B (128154044): regulator of nonsense transcripts 3 [K14328]
  KPNA5 (128139231): importin subunit alpha-6/7 [K15042]
  KPNA6 (128152560): importin subunit alpha-6/7 [K15042]
  KPNA7 (128134970): importin subunit alpha-1/8 [K15043]
  KPNA2 (128151050): importin subunit alpha-1/8 [K15043]
  TNPO3 (128142653): transportin-3 [K15436]
  CSE1L (128142266): exportin-2 (importin alpha re-exporter) [K18423]
  XPO7 (128149855): exportin-7 [K18460]
  128143970: ATP-dependent RNA helicase DDX19/DBP5 [K18655; EC 5.6.2.7]
  GLE1 (128154151): nucleoporin GLE1 [K18723]
  TNPO2 (128147439): transportin-2 [K18727]
  TNPO1 (128136201): transportin-1 [K18752]
  IPO5 (128141155): importin-5 [K20222]
  IPO7 (128152483): importin-7 [K20223]
  IPO9 (128154312): importin-9 [K20224]
  TMEM33 (128138753): transmembrane protein 33 [K20724]
  KPNA3 (128141441): importin subunit alpha-4/3 [K23583]
  KPNA4 (128148783): importin subunit alpha-4/3 [K23583]
  KPNA1 (128144943): importin subunit alpha-5 [K23940]
  128150338: protein ELYS-like isoform X1 [K25129]
  128150343: protein ELYS-like [K25129]
  128136185: importin-11 [K25201]
  IPO11 (128136716): importin-11 [K25201]
  XPO4 (128153366): exportin-4 [K25203]
  XPO6 (128134751): exportin-6 [K25204]
